Paraburkholderia_fungorum_MAG_06__testmultiplegenomes_RAST_fbamodel_SEED_model (TheMEMOLab/SalmonMicrobialGenomeAtlas_SMGA): Inositol phosphate metabolism
Organism: Paraburkholderia fungorum
3 reactions and 3 genes.
The model file names no subsystems; reactions are grouped by the subsystem or pathway that their identifiers have in BiGG, VMH, KEGG or MetaCyc, so a group may be only a fragment of its pathway.

reaction | equation | compartment | EC | gene rule | PMID
ATP:5-dehydro-2-deoxy-D-gluconate 6-phosphotransferase | ATP + 5-Dehydro-2-deoxy-D-gluconate => ADP + H+ + DKHP | cytosol_0 | 2.7.1.92 | Paraburkholderia_fungorum_MAG_06__testmultiplegenomes.RAST.CDS.1505 | -
5 Deoxy glucuranate isomerase | 5-Deoxy glucuronic acid <=> DKH | cytosol_0 | 5.3.1.- | Paraburkholderia_fungorum_MAG_06__testmultiplegenomes.RAST.CDS.1508 | -
2,4,6/3,5-Pentahydroxycyclohexanone hydro-lyase | 2-Inosose => H2O + DKDI | cytosol_0 | 4.2.1.44 | Paraburkholderia_fungorum_MAG_06__testmultiplegenomes.RAST.CDS.1507 | -